Organism: Aromatoleum aromaticum EbN1, genome GCF_000025965.1 (Betaproteobacteria); 5 of 12 orthologous groups of one pathway present.

- MenH, 2-succinyl-6-hydroxy-2,4-cyclohexadiene-1-carboxylate synthase (COG0596; EC 4.2.99.20): EBN1_RS01440 (WP_011236138.1, 242 aa), EBN1_RS07755 (WP_011237387.1, 257 aa), EBN1_RS09730 (WP_011237780.1, 292 aa), EBN1_RS13750 (WP_241762734.1, 280 aa), EBN1_RS15755 (WP_049780296.1, 219 aa), EBN1_RS16415 (WP_041646521.1, 304 aa), EBN1_RS17060 (WP_011239218.1, 250 aa)
- MenE/FadK, O-succinylbenzoic acid-CoA ligase (COG0318; EC 6.2.1.26): EBN1_RS05505 (WP_011236930.1, 549 aa), EBN1_RS05760 (WP_011236979.1, 510 aa), EBN1_RS09620 (WP_011237756.1, 546 aa), EBN1_RS12085 (WP_041646287.1, 526 aa), EBN1_RS12175 (WP_011238261.1, 522 aa), EBN1_RS13135 (WP_011238446.1, 562 aa), EBN1_RS13385 (WP_011238493.1, 555 aa), EBN1_RS15030 (WP_041646462.1, 617 aa), EBN1_RS16095 (WP_277813113.1, 425 aa), EBN1_RS18465 (WP_011239502.1, 550 aa), EBN1_RS22850 (WP_011254933.1, 558 aa)
- MenB, 1,4-dihydroxy-2-naphthoyl-CoA synthase (COG0447; EC 4.1.3.36): EBN1_RS05485 (WP_011236926.1, 260 aa)
- FadM, 1,4-dihydroxy-2-naphthoyl-CoA hydrolase (COG0824; EC 3.1.2.28): EBN1_RS02200 (WP_011236286.1, 141 aa), EBN1_RS05730 (WP_011236973.1, 224 aa), EBN1_RS07455 (WP_011237330.1, 148 aa), EBN1_RS07750 (WP_011237386.1, 138 aa), EBN1_RS17470 (WP_011239300.1, 134 aa)
- MenA, 1,4-dihydroxy-2-naphthoate polyprenyltransferase (COG1575; EC 2.5.1.74): EBN1_RS11145 (WP_011238057.1, 319 aa)
Not found in this genome: MenF (COG1169), MenD (COG1165), MenC (COG1441), MqnA (COG1427), Add (COG1816), MtnN (COG0775), MqnD (COG2107)

Pathway or system: Menaquinone biosynthesis.
